# Glycosylphosphatidylinositol (GPI)-anchor biosynthesis - Stylophora pistillata (Smooth Cauliflower Coral)
KEGG pathway spis00563
Organism: Stylophora pistillata (Smooth Cauliflower Coral) (Eukaryotes > Animals > other Eumetazoa > Cnidarians)
Projected from a reference pathway through KEGG orthologs, so not all of it need apply to this organism.
Class: Metabolism > Glycan biosynthesis and metabolism

[GPI-anchor remodeling (module M00983, complete in this genome)]
1. C22970 => C22971. C22970 + H2O <=> C22971 + Hexadecanoic acid (R13398, EC 3.-.-.-). Catalysed by GPI inositol-deacylase: 111343069.
2. C22971 => C22963. C22971 + H2O <=> C22963 + Ethanolamine phosphate (R13399, EC 3.1.-.-). Catalysed by ethanolamine phosphate phosphodiesterase: 111321018, 111339336, 111326171.
3. C22963 => C22964. C22963 + H2O <=> C22964 + Unsaturated fatty acid (R13394, EC 3.1.1.-). Catalysed by post-GPI attachment to proteins factor 3: 111328548.
4. C22964 => C22965. C22964 + Stearoyl-CoA <=> C22965 + CoA (R13396, EC 2.3.1.-). Catalysed by post-GPI attachment to proteins factor 2: 111322294.

[GPI-anchor biosynthesis, core oligosaccharide (module M00065, partly present)]
1. 1-Phosphatidyl-D-myo-inositol => (GlcNAc)1 (Ino-P)1. UDP-N-acetyl-D-glucosamine + 1-Phosphatidyl-D-myo-inositol <=> UDP + G00143 (R05916, EC 2.4.1.198). Catalysed by phosphatidylinositol N-acetylglucosaminyltransferase subunit A: 111338381; phosphatidylinositol N-acetylglucosaminyltransferase subunit H: 111337106; phosphatidylinositol N-acetylglucosaminyltransferase subunit C: 111328857; phosphatidylinositol N-acetylglucosaminyltransferase subunit Q: 111331521; phosphatidylinositol N-acetylglucosaminyltransferase subunit P: 111338738; dolichol phosphate-mannose biosynthesis regulatory protein: 111332320.
2. (GlcNAc)1 (Ino-P)1 => (GlcN)1 (Ino-P)1. G00143 + H2O <=> G00144 + Acetate (R05917, EC 3.5.1.89). Catalysed by N-acetylglucosaminylphosphatidylinositol deacetylase: 111326147.
3. (GlcN)1 (Ino-P)1 => (GlcN)1 (Ino(acyl)-P)1. G00144 + Palmitoyl-CoA <=> G00145 + CoA (R05918, EC 2.3.-.-). Catalysed by glucosaminylphosphatidylinositol acyltransferase: 111340549.
4. (GlcN)1 (Ino(acyl)-P)1 => (GlcN)1 (Ino(acyl)-P)1 (Man)1. Dolichyl phosphate D-mannose + G00145 <=> Dolichyl phosphate + G00146 (R05919, EC 2.4.1.-). Catalysed by GPI mannosyltransferase 1 subunit M: 111337381; GPI mannosyltransferase 1 subunit X: 111334007.
5. (GlcN)1 (Ino(acyl)-P)1 (Man)1 <=> (GlcN)1 (Ino(acyl)-P)1 (Man)2. G00146 + Dolichyl phosphate D-mannose <=> G13128 + Dolichyl phosphate (R12350, EC 2.4.1.-). Catalysed by GPI mannosyltransferase 2: 111337524.
6. (GlcN)1 (Ino(acyl)-P)1 (Man)2 <=> (GlcN)1 (Ino(acyl)-P)1 (Man)2 (EtN)1 (P)1. G13128 + Phosphatidylethanolamine <=> G00148 + 1,2-Diacyl-sn-glycerol (R12351, EC 2.7.-.-). Catalysed by GPI ethanolamine phosphate transferase 1: 111320676.
7. (GlcN)1 (Ino(acyl)-P)1 (Man)2 (EtN)1 (P)1 => (GlcN)1 (Ino(acyl)-P)1 (Man)3 (EtN)1 (P)1. Dolichyl phosphate D-mannose + G00148 <=> Dolichyl phosphate + G00149 (R05922, EC 2.4.1.-). Catalysed by GPI mannosyltransferase 3: 111333843.
8. (GlcN)1 (Ino(acyl)-P)1 (Man)3 (EtN)1 (P)1 => (GlcN)1 (Ino(acyl)-P)1 (Man)3 (EtN)2 (P)2. Phosphatidylethanolamine + G00149 <=> 1,2-Diacyl-sn-glycerol + G13044 (R08107, EC 2.7.-.-). Catalysed by GPI ethanolamine phosphate transferase 2/3 subunit F: 111323212; GPI ethanolamine phosphate transferase 3 subunit O: 111337314.
9. (GlcN)1 (Ino(acyl)-P)1 (Man)3 (EtN)2 (P)2 => (GlcN)1 (Ino(acyl)-P)1 (Man)3 (EtN)3 (P)3. Phosphatidylethanolamine + G13044 <=> 1,2-Diacyl-sn-glycerol + G13152 (R12702, EC 2.7.-.-). Catalysed by GPI ethanolamine phosphate transferase 2/3 subunit F: 111323212; ethanolamine phosphate transferase 2 subunit G: 111323120.

[Further reactions]
(GlcN)1 (Ino-P)1 => 6-(alpha-D-glucosaminyl)-1D-myo-inositol. G00144 + H2O <=> 6-(alpha-D-glucosaminyl)-1D-myo-inositol + Phosphatidate (R06623, EC 3.1.4.50). Catalysed by glycosylphosphatidylinositol phospholipase D: 111330701.
Dolichyl phosphate D-mannose + (GlcN)1 (Ino(acyl)-P)1 (Man)3 (EtN)1 (P)1 => (GlcN)1 (Ino(acyl)-P)1 (Man)4 (EtN)1 (P)1. Dolichyl phosphate D-mannose + G00149 <=> Dolichyl phosphate + G00140 (R07129, EC 2.4.1.-). Catalysed by GPI mannosyltransferase 4: 111326366.
(GlcN)1 (Ino(acyl)-P)1 (Man)4 (EtN)1 (P)1 + Phosphatidylethanolamine => (GlcN)1 (Ino(acyl)-P)1 (Man)4 (EtN)2 (P)2. Phosphatidylethanolamine + G00140 <=> 1,2-Diacyl-sn-glycerol + G00141 (R05923, EC 2.7.-.-). Catalysed by GPI ethanolamine phosphate transferase 2/3 subunit F: 111323212; GPI ethanolamine phosphate transferase 3 subunit O: 111337314.
(GlcN)1 (Ino(acyl)-P)1 (Man)4 (EtN)2 (P)2 + Phosphatidylethanolamine => (GlcN)1 (Ino(acyl)-P)1 (Man)4 (EtN)3 (P)3. Phosphatidylethanolamine + G00141 <=> 1,2-Diacyl-sn-glycerol + G00151 (R05924, EC 2.7.-.-). Catalysed by GPI ethanolamine phosphate transferase 2/3 subunit F: 111323212; ethanolamine phosphate transferase 2 subunit G: 111323120.
C22972 => Hexadecanoic acid + C22966. C22972 + H2O <=> C22966 + Hexadecanoic acid (R12687, EC 3.-.-.-). Catalysed by GPI inositol-deacylase: 111343069.

[Other genes on the map]
111340153: glycosylphosphatidylinositol anchor attachment 1 protein-like [K05289]
111338186: putative GPI-anchor transamidase [K05290]
111341039: GPI transamidase component PIG-S-like isoform X1 [K05291]
111327736: GPI transamidase component PIG-T-like [K05292]
111336273: phosphatidylinositol glycan anchor biosynthesis class U protein-like [K05293]

[Modules complete in this genome]
GPI-anchor remodeling (M00983)
